CMP-3-deoxy-D-manno-octulosonate biosynthesis in Pandoraea bronchicola

Class: Nucleotide-sugar biosynthesis. Proteins placed by automatic annotation (unreviewed entries).

Sub-pathway: CMP-3-deoxy-D-manno-octulosonate from 3-deoxy-D-manno-octulosonate and CTP
Step 1 of 1: 3-deoxy-manno-octulosonate cytidylyltransferase (EC 2.7.7.38). Genes: kdsB (PBR20603_02483, A0A5E5BT00)
  3-deoxy-alpha-D-manno-oct-2-ulosonate + CTP = CMP-3-deoxy-beta-D-manno-octulosonate + diphosphate [RHEA:23448]
